Organism: Mus musculus (translated from human by orthology)
Modification: cleavage

Substrates and sites (the sources may list a subunit or partner of the modifying enzyme):
1. Psen1: Asp333 [HPRD, SIGNOR; PMID 10069390]; Asp345 [SIGNOR; PMID 10069390]

Enzyme: Scaf11